CTP biosynthesis via de novo pathway in Pseudobacteroides cellulosolvens ATCC 35603 = DSM 2933

Class: Pyrimidine metabolism. Proteins placed by automatic annotation (unreviewed entries).

Sub-pathway: UDP from UMP (UMPK route)
Step 1 of 1: UMP kinase (EC 2.7.4.22). Genes: pyrH (Bccel_0163, A0A0L6JGA3)
  UMP + ATP = UDP + ADP [RHEA:24400]

Sub-pathway: CTP from UDP
Step 2 of 2: CTP synthase (glutamine hydrolyzing) (EC 6.3.4.2). Genes: pyrG (Bccel_5641, A0A0L6JWY1)
  UTP + L-glutamine + ATP + H2O = CTP + L-glutamate + ADP + phosphate + 2 H(+) [RHEA:26426]
  UTP + NH4(+) + ATP = CTP + ADP + phosphate + 2 H(+) [RHEA:16597]
  L-glutamine + H2O = L-glutamate + NH4(+) [RHEA:15889]
